# Vesicle trafficking > clathrin coated vesicle (CCV) machinery > TPLATE AP-2 co-adaptor complex

Organism: Arabidopsis thaliana
Source: MapMan bin assignment (Mercator4 X4, Ensembl Plants 39)

Vesicle trafficking > clathrin coated vesicle (CCV) machinery > TPLATE AP-2 co-adaptor complex > TPLATE component (1):
- TPLATE (ARM repeat superfamily protein)

Vesicle trafficking > clathrin coated vesicle (CCV) machinery > TPLATE AP-2 co-adaptor complex > LOLITA component (1):
- AT1G15370 (SNARE-like superfamily protein)

Vesicle trafficking > clathrin coated vesicle (CCV) machinery > TPLATE AP-2 co-adaptor complex > TWD40 component (1):
AT3G50590

Vesicle trafficking > clathrin coated vesicle (CCV) machinery > TPLATE AP-2 co-adaptor complex > TASH3 component (1):
AT2G07360

Vesicle trafficking > clathrin coated vesicle (CCV) machinery > TPLATE AP-2 co-adaptor complex > CAP1/ECA4 component (2):
- AT4G02650 (ENTH/ANTH/VHS superfamily protein)
- AT4G32285 (ENTH/ANTH/VHS superfamily protein)

Vesicle trafficking > clathrin coated vesicle (CCV) machinery > TPLATE AP-2 co-adaptor complex > EH component (2):
AT1G20760, AT1G21630

Identifier: 22.1.4
Parent bin: Vesicle trafficking > clathrin coated vesicle (CCV) machinery
Child terms with annotated genes: Vesicle trafficking > clathrin coated vesicle (CCV) machinery > TPLATE AP-2 co-adaptor complex > TPLATE component (1); Vesicle trafficking > clathrin coated vesicle (CCV) machinery > TPLATE AP-2 co-adaptor complex > LOLITA component (1); Vesicle trafficking > clathrin coated vesicle (CCV) machinery > TPLATE AP-2 co-adaptor complex > TWD40 component (1); Vesicle trafficking > clathrin coated vesicle (CCV) machinery > TPLATE AP-2 co-adaptor complex > TASH3 component (1); Vesicle trafficking > clathrin coated vesicle (CCV) machinery > TPLATE AP-2 co-adaptor complex > CAP1/ECA4 component (2); Vesicle trafficking > clathrin coated vesicle (CCV) machinery > TPLATE AP-2 co-adaptor complex > EH component (2)
